A KEGG organism pathway
Organism: Oligella urethralis (Prokaryotes > Bacteria > Betaproteobacteria > Oligella)
Projected from a reference pathway through KEGG orthologs, so not all of it need apply to this organism.

## Reaction sequence 1 (genes listed for only part of it)
Step 1: L-Glutamate => 4-Aminobutanoate. Reaction R00261. No gene is listed for this step.
Step 2: 4-Aminobutanoate <=> Succinate semialdehyde. 4-Aminobutanoate + 2-Oxoglutarate <=> Succinate semialdehyde + L-Glutamate (R01648, EC 2.6.1.19). Catalysed by 4-aminobutyrate aminotransferase / (S)-3-amino-2-methylpropionate transaminase / 5-aminovalerate transaminase: gabT (CEQ07_01280).
Step 3: Succinate semialdehyde => Succinate. Succinate semialdehyde + NAD+ + H2O <=> Succinate + NADH + H+ (R00713, EC 1.2.1.16). Catalysed by succinate-semialdehyde dehydrogenase / glutarate-semialdehyde dehydrogenase: CEQ07_00045, CEQ07_01290. Alternatively: Succinate semialdehyde + NADP+ + H2O <=> Succinate + NADPH + H+ (R00714, EC 1.2.1.16, 1.2.1.79). Catalysed by succinate-semialdehyde dehydrogenase / glutarate-semialdehyde dehydrogenase: CEQ07_00045, CEQ07_01290.

## Reaction sequence 2 (genes listed for only part of it)
Step 1: Acetyl-CoA <=> Acetoacetyl-CoA. 2 Acetyl-CoA <=> CoA + Acetoacetyl-CoA (R00238, EC 2.3.1.9). Catalysed by acetyl-CoA C-acetyltransferase: CEQ07_10520, CEQ07_11295, CEQ07_11590.
Step 2: Acetoacetyl-CoA + Acetyl-CoA => (S)-3-Hydroxy-3-methylglutaryl-CoA. Reaction R01978. No gene is listed for this step.
Step 3: (S)-3-Hydroxy-3-methylglutaryl-CoA => Acetoacetate + Acetyl-CoA. (S)-3-Hydroxy-3-methylglutaryl-CoA <=> Acetyl-CoA + Acetoacetate (R01360, EC 4.1.3.4). Catalysed by hydroxymethylglutaryl-CoA lyase: CEQ07_00500.
Step 4: Acetoacetate <=> (R)-3-Hydroxybutanoate. (R)-3-Hydroxybutanoate + NAD+ <=> Acetoacetate + NADH + H+ (R01361, EC 1.1.1.30). Catalysed by 3-hydroxybutyrate dehydrogenase: CEQ07_10215.
Step 5: From the product of step 3: Acetoacetate => Acetone. Reaction R01366. No gene is listed for this step.

## Further reactions
Acetoacetate <=> Acetoacetyl-CoA. Succinyl-CoA + Acetoacetate <=> Succinate + Acetoacetyl-CoA (R00410, EC 2.8.3.5). Catalysed by 3-oxoacid CoA-transferase subunit B: CEQ07_08830.
Succinate <=> Fumarate. Quinone + Succinate <=> Hydroquinone + Fumarate (R02164, EC 1.3.5.1). Catalysed by succinate dehydrogenase flavoprotein subunit: CEQ07_04450; succinate dehydrogenase iron-sulfur subunit: sdhB (CEQ07_04455); succinate dehydrogenase cytochrome b subunit: sdhC (CEQ07_04440); succinate dehydrogenase membrane anchor subunit: sdhD (CEQ07_04445).
Pyruvate => (S)-2-Acetolactate. (S)-2-Acetolactate + CO2 <=> 2 Pyruvate (R00226, EC 2.2.1.6). Catalysed by acetolactate synthase I/II/III large subunit: ilvB (CEQ07_09420), ilvB (CEQ07_11500); acetolactate synthase I/III small subunit: CEQ07_09415.
Crotonoyl-CoA <=> (S)-3-Hydroxybutanoyl-CoA. (S)-3-Hydroxybutanoyl-CoA <=> Crotonoyl-CoA + H2O (R03026, EC 4.2.1.17). Catalysed by 3-hydroxyacyl-CoA dehydrogenase / enoyl-CoA hydratase / 3-hydroxybutyryl-CoA epimerase / enoyl-CoA isomerase: CEQ07_00290.
(S)-3-Hydroxybutanoyl-CoA <=> Acetoacetyl-CoA. (S)-3-Hydroxybutanoyl-CoA + NAD+ <=> Acetoacetyl-CoA + NADH + H+ (R01975, EC 1.1.1.35). Catalysed by 3-hydroxyacyl-CoA dehydrogenase / enoyl-CoA hydratase / 3-hydroxybutyryl-CoA epimerase / enoyl-CoA isomerase: CEQ07_00290.
(S)-3-Hydroxybutanoyl-CoA <=> (R)-3-Hydroxybutanoyl-CoA (R03276, EC 5.1.2.3). Catalysed by 3-hydroxyacyl-CoA dehydrogenase / enoyl-CoA hydratase / 3-hydroxybutyryl-CoA epimerase / enoyl-CoA isomerase: CEQ07_00290.
(R)-3-Hydroxybutanoyl-CoA <=> Acetoacetyl-CoA. (R)-3-Hydroxybutanoyl-CoA + NADP+ <=> Acetoacetyl-CoA + NADPH + H+ (R01977, EC 1.1.1.36). Catalysed by acetoacetyl-CoA reductase: CEQ07_02925, CEQ07_04960.
(R)-3-Hydroxybutanoyl-CoA <=> Poly-beta-hydroxybutyrate. n (R)-3-Hydroxybutanoyl-CoA <=> Poly-beta-hydroxybutyrate + n CoA (R04254, EC 2.3.1.304). Catalysed by poly[(R)-3-hydroxyalkanoate] polymerase subunit PhaC: CEQ07_02920.
Poly-beta-hydroxybutyrate <=> (R)-3-((R)-3-Hydroxybutanoyloxy)butanoate. Poly-beta-hydroxybutyrate + H2O <=> Poly[(R)-3-hydroxybutanoate]x + (R)-3-((R)-3-Hydroxybutanoyloxy)butanoate (R05118, EC 3.1.1.75). Catalysed by poly(3-hydroxybutyrate) depolymerase: CEQ07_08075.
Succinyl-CoA <=> Succinate. Succinyl-CoA + Acetate <=> Acetyl-CoA + Succinate (R10343, EC 2.8.3.18). Catalysed by succinyl-CoA:acetate CoA-transferase: CEQ07_09010.

## Other genes on the map
CEQ07_08835: CoA transferase subunit

This pathway is Butanoate metabolism - Oligella urethralis.
KEGG pathway our00650
Class: Metabolism > Carbohydrate metabolism
